Lipoprotein biosynthesis (signal peptide cleavage) in Paraeggerthella hongkongensis

Class: Protein modification. Proteins placed by automatic annotation (unreviewed entries).

Other members. Genes: lspA (DMP08_10870, A0A3N0AY29)
